Aromatic Compound degradation in Campylobacter cuniculorum DSM 23162 LMG 24588
Subsystem of EMBL GEMs Campylobacter cuniculorum DSM 23162 LMG 24588, a genome-scale metabolic model of Campylobacter cuniculorum DSM 23162 LMG 24588. It holds 4 reactions.
The model file names no subsystems; reactions are grouped by the subsystem or pathway that their identifiers have in BiGG, VMH, KEGG or MetaCyc, so a group may be only a fragment of its pathway.

- Coenzyme A + 4 H+ + O-Succinylbenzoyl-CoA <=> Succinyl-CoA + Benzoyl-CoA in the cytosol. Benzoylsuccinyl-CoA thiolase, no gene assigned.
- 4 H+ + Succinyl-CoA + Benzoate <=> Succinate + Benzoyl-CoA in the cytosol. Succinyl:benzoate CoA transferase, no gene assigned.
- P-Cresol [periplasm] <=> P-Cresol [extracellular space]. P-cresol transport vis diffusion (extra-organism to periplasm), no gene assigned.
- H2O + P-Cresol + 2 Periplasmic cytochromes c type oxidized => 2 H+ + 4-Hydroxy-benzyl alcohol + 2 Periplasmic cytochromes c type - reduced in the periplasm. P-cresol methylhydroxylase (membrane bound, enzyme), no gene assigned.